MapMan bin: Coenzyme metabolism > S-adenosyl methionine (SAM) cycle > S-adenosyl methionine synthetase
Species: Lolium perenne
Database: MapMan bin assignment (PLAZA 5.0)
Identifier: 7.3.1
Parent bin: Coenzyme metabolism > S-adenosyl methionine (SAM) cycle

Genes assigned to this bin (3):
- V3.Lp_chr3_0G11018
- V3.Lp_chr3_0G11630
- V3.Lp_chr3_0G11232
